Chloroalkane and chloroalkene degradation - Clostridium sp. AWRP
KEGG pathway clos00625
Organism: Clostridium sp. AWRP (Prokaryotes > Bacteria > Clostridia > Clostridium)
The steps and any description are KEGG's general ones. This genome's genes are matched to them by orthology.
Class: Metabolism > Xenobiotics biodegradation and metabolism

Reactions
- Chloroacetic acid => Glycolate. Chloroacetic acid + H2O <=> Glycolate + Hydrochloric acid (R05287, EC 3.8.1.2). Catalysed by 2-haloacid dehalogenase: DMR38_14065.
- trans-3-Chloro-2-propene-1-ol => trans-3-Chloroallyl aldehyde. trans-3-Chloro-2-propene-1-ol + NAD+ <=> trans-3-Chloroallyl aldehyde + NADH + H+ (R05233, EC 1.1.1.1). Catalysed by acetaldehyde dehydrogenase / alcohol dehydrogenase: adhE (DMR38_08340), adhE (DMR38_08345).
- cis-3-Chloro-2-propene-1-ol => cis-3-Chloroallyl aldehyde. cis-3-Chloro-2-propene-1-ol + NAD+ <=> cis-3-Chloroallyl aldehyde + NADH + H+ (R05234, EC 1.1.1.1). Catalysed by acetaldehyde dehydrogenase / alcohol dehydrogenase: adhE.
- Acetylene => Ethylene. Acetylene + Reduced ferredoxin + 2 H+ + ATP + H2O <=> Ethylene + Oxidized ferredoxin + ADP + Orthophosphate (R05496, EC 1.18.6.1). Catalysed by nitrogenase molybdenum-iron protein alpha chain: nifD (DMR38_02115); nitrogenase iron protein NifH: nifH (DMR38_02100), DMR38_11925, DMR38_11960; nitrogenase molybdenum-iron protein beta chain: nifK (DMR38_02120).
